A KEGG organism pathway
Organism: Hymenobacter latericius (Prokaryotes > Bacteria > Bacteroidota > Hymenobacter)
Genes are placed on KEGG's reference pathway by orthology. The organism may not use every step.
Only part of this genome's gene assignments is listed here.

Reactions:
Perillyl aldehyde => Perillic acid. Perillyl aldehyde + H2O + NAD+ <=> Perillic acid + NADH + H+ (R06366, EC 1.2.1.3). Catalysed by aldehyde dehydrogenase (NAD+): OIS50_12885.

This pathway is Limonene and pinene degradation - Hymenobacter latericius.
KEGG pathway hyq00903
Class: Metabolism > Metabolism of terpenoids and polyketides
